Organism: Rhodohalobacter barkolensis. Proteins placed by automatic annotation (unreviewed entries).

Sub-pathway: acetyl-CoA from acetate
Step 1 of 2: acetate kinase (EC 2.7.2.1). Genes: ackA (CWD77_15190, A0A2N0VF10)
  acetate + ATP = acetyl phosphate + ADP [RHEA:11352]

Pathway: acetyl-CoA biosynthesis (metabolic intermediate biosynthesis) in Rhodohalobacter barkolensis.
